Vancomycin resistance - Caulobacter sp. K31
KEGG pathway cak01502
Organism: Caulobacter sp. K31 (Prokaryotes > Bacteria > Alphaproteobacteria > Caulobacter)
Projected from a reference pathway through KEGG orthologs, so not all of it need apply to this organism.
Class: Human Diseases > Drug resistance: antimicrobial

Genes:
  Caul_1410: peptidase M15D vanX D-ala-D-ala dipeptidase [K08641; EC 3.4.13.22]
  Caul_3660: D-alanine--D-alanine ligase [K01921; EC 6.3.2.4]
  Caul_3404: D-alanine--D-alanine ligase [K01921; EC 6.3.2.4]
  Caul_2506: alanine racemase [K01775; EC 5.1.1.1]
  Caul_3671: UDP-N-acetylmuramoylalanyl-D-glutamyl-2,6-diaminopimelate--D-alanyl-D-alanyl ligase [K01929; EC 6.3.2.10]
  Caul_3670: phospho-N-acetylmuramoyl-pentapeptide-transferase [K01000; EC 2.7.8.13]
  Caul_3666: UDP-N-acetylglucosamine--N-acetylmuramyl-(pentapeptide) pyrophosphoryl-undecaprenol N-acetylglucosamine transferase [K02563; EC 2.4.1.227]
  Caul_1275: peptidase M15B and M15C DD-carboxypeptidase VanY/endolysin [K07260; EC 3.4.17.14]
